A KEGG organism pathway
Organism: Panthera pardus (leopard) (Eukaryotes > Animals > Mammals > Carnivora)
Projected from a reference pathway through KEGG orthologs, so not all of it need apply to this organism.

[Interactions and regulation (reference wiring, genes placed by orthology)]
- Retinoate/9-cis-Retinoic acid has lost its interaction with the complex of RXRA/RXRB/RXRG + RARB.
- BCL2 inhibits BAX/109253093 [BAX]/109253096 [BAX].
- TP53 has lost its interaction with CDKN1A, GADD45B/GADD45A/GADD45G, BAX/109253093 [BAX]/109253096 [BAX], BAK1, DDB2 and POLK.
- 109269619 [CYC] has lost its interaction with CASP9.
- CASP9 has lost its interaction with CASP3.
- APAF1 has lost its interaction with CASP9.
- E2F1/E2F2/E2F3 dissociates from RB1.
- The complex of MAX + MYC induces expression of the complex of CDK4/CDK6 + CCND1 and CKS1B/CKS2.
- The complex of MAX + MYC inhibits ZBTB17.
- ZBTB17 induces expression of 109255837 [CDKN2B]/109262031 [CDKN2B].
- 109255837 [CDKN2B]/109262031 [CDKN2B] inhibits the complex of CDK4/CDK6 + CCND1.
- The complex of CDK4/CDK6 + CCND1 phosphorylates RB1.
- CKS1B/CKS2 activates SKP2.
- SKP2 inhibits CDKN1B.
- CDKN1B inhibits the complex of CCNE1/CCNE2 + CDK2.
- The complex of CCNE1/CCNE2 + CDK2 phosphorylates RB1.
- LAMC1 group (LAMC1, LAMB1, LAMA1, LAMA2, FN1, COL4A6, COL4A5, COL4A1, COL4A2, COL4A4, COL4A3, LAMA5, LAMA3, LAMA4, LAMB2, LAMB3, LAMB4, LAMC2, LAMC3) activates the complex of ITGB1 + ITGA2B group (ITGA2B, ITGA2, ITGA3, ITGA6, ITGAV).
- The complex of ITGB1 + ITGA2B group activates PTK2.
- PTK2 activates PIK3CB group (PIK3CB, PIK3CD, PIK3CA, PIK3R2, PIK3R3, PIK3R1).
- PIK3CB group is linked to AKT3/AKT2/AKT1 via Phosphatidylinositol-3,4,5-trisphosphate.
- AKT3/AKT2/AKT1 activates CHUK group (CHUK, IKBKB, IKBKG, 109261721 [IKBKG]) by phosphorylation.
- CHUK group phosphorylates NFKBIA.
- NFKBIA dissociates from NFKB1/RELA.
- NFKB1/RELA induces expression of CCND1, BIRC2 group (BIRC2, XIAP, BIRC7, 109257521 [BIRC2_3]), BCL2L1, TRAF1 group (TRAF1, TRAF2, TRAF3, TRAF6, TRAF4, TRAF5), PTGS2 and NOS2.
- PTEN has lost its interaction with Phosphatidylinositol-3,4,5-trisphosphate.

[Genes]
- PIK3CB (109259912): phosphatidylinositol 4,5-bisphosphate 3-kinase catalytic subunit beta isoform [K00922; EC 2.7.1.153]
- PIK3CD (109274075): phosphatidylinositol 4,5-bisphosphate 3-kinase catalytic subunit delta isoform isoform X1 [K00922; EC 2.7.1.153]
- PIK3CA (109275159): phosphatidylinositol 4,5-bisphosphate 3-kinase catalytic subunit alpha isoform [K00922; EC 2.7.1.153]
- PTEN (109255395): phosphatidylinositol 3,4,5-trisphosphate 3-phosphatase and dual-specificity protein phosphatase PTEN isoform X1 [K01110; EC 3.1.3.16, 3.1.3.48, 3.1.3.67]
- FHIT (109279074): bis(5'-adenosyl)-triphosphatase isoform X1 [K01522; EC 3.6.1.29]
- APAF1 (109265383): apoptotic protease-activating factor 1 isoform X1 [K02084]
- CDK4 (109270390): cyclin-dependent kinase 4 isoform X1 [K02089; EC 2.7.11.22]
- CDK6 (109263689): cyclin-dependent kinase 6 [K02091; EC 2.7.11.22]
- BAX (109253092): apoptosis regulator BAX [K02159]
- 109253093: apoptosis regulator BAX [K02159]
- 109253096: apoptosis regulator BAX [K02159]
- BCL2 (109275625): apoptosis regulator Bcl-2 [K02161]
- CASP3 (109251018): caspase-3 isoform X1 [K02187; EC 3.4.22.56]
- CDK2 (109270309): cyclin-dependent kinase 2 isoform X1 [K02206; EC 2.7.11.22]
- CKS1B (109256273): cyclin-dependent kinase regulatory subunit CKS1 [K02219]
- CKS2 (109275533): cyclin-dependent kinase regulatory subunit CKS1 [K02219]
- NFKB1 (109247385): nuclear factor NF-kappa-B p105 subunit isoform X1 [K02580]
- PIK3R2 (109247606): phosphatidylinositol 3-kinase regulatory subunit beta [K02649]
- PIK3R3 (109266953): phosphatidylinositol 3-kinase regulatory subunit gamma [K02649]
- PIK3R1 (109275060): phosphatidylinositol 3-kinase regulatory subunit alpha isoform X1 [K02649]
- TRAF1 (109269887): TNF receptor-associated factor 1 isoform X1 [K03172]
- TRAF2 (109258781): TNF receptor-associated factor 2 isoform X1 [K03173; EC 2.3.2.27]
- TRAF3 (109274594): TNF receptor-associated factor 3 [K03174]
- TRAF6 (109279193): TNF receptor-associated factor 6 [K03175; EC 2.3.2.27]
- POLK (109274988): DNA polymerase kappa isoform X1 [K03511; EC 2.7.7.7]
- SKP2 (109260099): S-phase kinase-associated protein 2 isoform X1 [K03875]
- MYC (109273136): myc proto-oncogene protein [K04377]
- CASP9 (109274153): caspase-9 isoform X1 [K04399; EC 3.4.22.62]
- GADD45B (109257746): growth arrest and DNA damage-inducible protein GADD45 beta [K04402]
- GADD45A (109266705): growth arrest and DNA damage-inducible protein GADD45 alpha [K04402]
- GADD45G (109275530): growth arrest and DNA damage-inducible protein GADD45 gamma [K04402]
- TP53 (109245932): cellular tumor antigen p53 [K04451]
- MAX (109268318): protein max isoform X1 [K04453]
- AKT3 (109251379): RAC-gamma serine/threonine-protein kinase isoform X1 [K04456; EC 2.7.11.1]
- AKT2 (109256570): RAC-beta serine/threonine-protein kinase [K04456; EC 2.7.11.1]
- AKT1 (109257810): RAC-alpha serine/threonine-protein kinase isoform X1 [K04456; EC 2.7.11.1]
- CHUK (109272766): inhibitor of nuclear factor kappa-B kinase subunit alpha isoform X1 [K04467; EC 2.7.11.10]
- CCND1 (109246902): G1/S-specific cyclin-D1 [K04503]
- BCL2L1 (109272592): bcl-2-like protein 1 [K04570]
- 109255837: cyclin-dependent kinase inhibitor 2B [K04685]
- 109262031: cyclin-dependent kinase inhibitor 2B [K04685]
- XIAP (109250719): E3 ubiquitin-protein ligase XIAP [K04725; EC 2.3.2.27]
- NFKBIA (109253320): NF-kappa-B inhibitor alpha [K04734]
- RELA (109246747): transcription factor p65 isoform X1 [K04735]
- LAMC1 (109253964): laminin subunit gamma-1 isoform X1 [K05635]
- LAMB1 (109268056): laminin subunit beta-1 [K05636]
- LAMA1 (109248611): laminin subunit alpha-1 isoform X1 [K05637]
- LAMA2 (109260619): laminin subunit alpha-2 [K05637]
- FN1 (109265107): fibronectin isoform X1 [K05717]
- ITGB1 (109276308): integrin beta-1 isoform X1 [K05719]
- PTK2 (109273067): focal adhesion kinase 1 isoform X1 [K05725; EC 2.7.10.2]
- COL4A6 (109253654): collagen alpha-6(IV) chain isoform X1 [K06237]
- COL4A5 (109253658): collagen alpha-5(IV) chain isoform X1 [K06237]
- COL4A1 (109263959): collagen alpha-1(IV) chain [K06237]
- COL4A2 (109264069): collagen alpha-2(IV) chain isoform X1 [K06237]
- COL4A4 (109264961): collagen alpha-4(IV) chain isoform X1 [K06237]
- COL4A3 (109264962): collagen alpha-3(IV) chain isoform X1 [K06237]
- LAMA5 (109253358): laminin subunit alpha-5 [K06240]
- LAMA3 (109276486): laminin subunit alpha-3 isoform X1 [K06240]
- LAMA4 (109263563): LOW QUALITY PROTEIN: laminin subunit alpha-4 [K06241]
- LAMB2 (109247785): laminin subunit beta-2 [K06243]
- LAMB3 (109255133): laminin subunit beta-3 [K06244]
- LAMB4 (109268053): laminin subunit beta-4 [K06245]
- LAMC2 (109253935): laminin subunit gamma-2 [K06246]
- LAMC3 (109249948): laminin subunit gamma-3 [K06247]
- ITGA2B (109258195): integrin alpha-IIb [K06476]
- ITGA2 (109275896): integrin alpha-2 [K06481]
- ITGA3 (109247309): integrin alpha-3 isoform X1 [K06482]
- ITGA6 (109273006): integrin alpha-6 isoform X1 [K06485]
- ITGAV (109274234): integrin alpha-V [K06487]
- RB1 (109265951): retinoblastoma-associated protein isoform X1 [K06618]
- E2F3 (109252691): transcription factor E2F3 isoform X1 [K06620]
- CDKN1B (109268629): cyclin-dependent kinase inhibitor 1B isoform X1 [K06624]
- CDKN1A (109271531): cyclin-dependent kinase inhibitor 1 [K06625]
- CCNE1 (109251568): G1/S-specific cyclin-E1 [K06626]
- CCNE2 (109269512): G1/S-specific cyclin-E2 isoform X1 [K06626]
- IKBKB (109262264): inhibitor of nuclear factor kappa-B kinase subunit beta isoform X1 [K07209; EC 2.7.11.10]
- IKBKG (109261148): NF-kappa-B essential modulator [K07210]
- 109261721: NF-kappa-B essential modulator-like [K07210]
- RXRA (109258269): retinoic acid receptor RXR-alpha isoform X1 [K08524]
- RXRB (109271425): retinoic acid receptor RXR-beta isoform X1 [K08525]
- RXRG (109276632): retinoic acid receptor RXR-gamma isoform X1 [K08526]
- RARB (109251390): retinoic acid receptor beta [K08528]
- 109269619: cytochrome c [K08738]
- E2F2 (109274297): transcription factor E2F2 [K09389]
- TRAF4 (109251836): TNF receptor-associated factor 4 [K09848]
- TRAF5 (109254870): TNF receptor-associated factor 5 isoform X1 [K09849]
- DDB2 (109245111): DNA damage-binding protein 2 isoform X1 [K10140]
- ZBTB17 (109274166): LOW QUALITY PROTEIN: zinc finger and BTB domain-containing protein 17 [K10500]
- PTGS2 (109253602): prostaglandin G/H synthase 2 [K11987; EC 1.14.99.1]
- NOS2 (109251875): nitric oxide synthase, inducible isoform X1 [K13241; EC 1.14.13.39]
- BAK1 (109271451): bcl-2 homologous antagonist/killer [K14021]
- 109257521: baculoviral IAP repeat-containing protein 3-like [K16060]
- BIRC2 (109257526): baculoviral IAP repeat-containing protein 2 [K16060]
- BIRC7 (109253416): baculoviral IAP repeat-containing protein 7 isoform X1 [K16061]
- E2F1 (109272548): transcription factor E2F1 isoform X1 [K17454]

This pathway is Small cell lung cancer - Panthera pardus (leopard).
KEGG pathway ppad05222
Class: Human Diseases > Cancer: specific types
